Murein Biosynthesis in Nocardia veterana NBRC 100344
Subsystem of EMBL GEMs Nocardia veterana NBRC 100344, a genome-scale metabolic model of Nocardia veterana NBRC 100344. It holds 3 reactions and 2 genes.
The model file names no subsystems; reactions are grouped by the subsystem or pathway that their identifiers have in BiGG, VMH, KEGG or MetaCyc, so a group may be only a fragment of its pathway.

1. Murein polymerizing transglycosylase (MPTG)
   2 Undecaprenyl-diphospho-N-acetylmuramoyl-(N-acetylglucosamine)-L-ala-D-glu-meso-2,6-diaminopimeloyl-D-ala-D-ala [cytosol] => 2 H+ [cytosol] + 2 Undecaprenyl diphosphate [cytosol] + Two linked disacharide pentapeptide murein units (uncrosslinked, middle of chain) [periplasm]
   Genes: WP_040722926.1

2. Murein D,D-carboxypeptidase (murein5p5p) (periplasm) (MDDCP3pp), EC 3.4.16.4
   H2O + Two linked disacharide pentapeptide murein units (uncrosslinked, middle of chain) => D-Alanine + Two linked disacharide pentapeptide and tetrapeptide murein units (uncrosslinked, middle of chain)  (periplasm)
   Genes: WP_040715816.1

3. Murein D,D-carboxypeptidase (murein5p4p) (periplasm) (MDDCP4pp), EC 3.4.16.4
   H2O + Two linked disacharide pentapeptide and tetrapeptide murein units (uncrosslinked, middle of chain) => D-Alanine + Two linked disacharide tetrapeptide murein units (uncrosslinked, middle of chain)  (periplasm)
   Genes: WP_040715816.1

Genes: WP_040715816.1, WP_040722926.1